Citrate cycle (TCA cycle) - Candidatus Thioglobus sp. NP1
KEGG pathway thin00020
Organism: Candidatus Thioglobus sp. NP1 (Prokaryotes > Bacteria > other Gammaproteobacteria > Thioglobus)
The steps and any description are KEGG's general ones. This genome's genes are matched to them by orthology.
Class: Metabolism > Carbohydrate metabolism

The citrate cycle (TCA cycle, Krebs cycle) is an important aerobic pathway for the final steps of the oxidation of carbohydrates and fatty acids. The cycle starts with acetyl-CoA, the activated form of acetate, derived from glycolysis and pyruvate oxidation for carbohydrates and from beta oxidation of fatty acids. The two-carbon acetyl group in acetyl-CoA is transferred to the four-carbon compound of oxaloacetate to form the six-carbon compound of citrate. In a series of reactions two carbons in citrate are oxidized to CO2 and the reaction pathway supplies NADH for use in the oxidative phosphorylation and other metabolic processes. The pathway also supplies important precursor metabolites including 2-oxoglutarate. At the end of the cycle the remaining four-carbon part is transformed back to oxaloacetate. According to the genome sequence data, many organisms seem to lack genes for the full cycle, but contain genes for specific segments.

## Citrate cycle (TCA cycle, Krebs cycle) (module M00009, complete in this genome)
Step 1: Acetyl-CoA + Oxaloacetate <=> Citrate. Citrate + CoA <=> Acetyl-CoA + H2O + Oxaloacetate (R00351, EC 2.3.3.1). Catalysed by citrate synthase: CRN91_01210.
Step 2: Citrate <=> Isocitrate. Citrate <=> cis-Aconitate + H2O (R01325, EC 4.2.1.3). Catalysed by aconitate hydratase 2 / 2-methylisocitrate dehydratase: acnB (CRN91_02530). Then: Isocitrate <=> cis-Aconitate + H2O (R01900, EC 4.2.1.3). Catalysed by aconitate hydratase 2 / 2-methylisocitrate dehydratase: acnB. Alternatively: Citrate <=> Isocitrate (R01324, EC 4.2.1.3). Catalysed by aconitate hydratase 2 / 2-methylisocitrate dehydratase: acnB.
Step 3: Isocitrate => 2-Oxoglutarate. Isocitrate + NADP+ <=> Oxalosuccinate + NADPH + H+ (R01899, EC 1.1.1.42). Catalysed by isocitrate dehydrogenase: CRN91_07050. Then: Oxalosuccinate <=> 2-Oxoglutarate + CO2 (R00268, EC 1.1.1.42). Catalysed by isocitrate dehydrogenase: CRN91_07050. Alternatively: Isocitrate + NADP+ <=> 2-Oxoglutarate + CO2 + NADPH + H+ (R00267, EC 1.1.1.42). Catalysed by isocitrate dehydrogenase: CRN91_07050.
Step 4: 2-Oxoglutarate + Enzyme N6-(lipoyl)lysine => [Dihydrolipoyllysine-residue succinyltransferase] S-succinyldihydrolipoyllysine. 2-Oxoglutarate + Thiamin diphosphate <=> 3-Carboxy-1-hydroxypropyl-ThPP + CO2 (R00621, EC 1.2.4.2). Catalysed by 2-oxoglutarate dehydrogenase E1 component: CRN91_04700. Then: 3-Carboxy-1-hydroxypropyl-ThPP + Enzyme N6-(lipoyl)lysine <=> [Dihydrolipoyllysine-residue succinyltransferase] S-succinyldihydrolipoyllysine + Thiamin diphosphate (R03316, EC 1.2.4.2). Catalysed by 2-oxoglutarate dehydrogenase E1 component: CRN91_04700. Alternatively: 2-Oxoglutarate + Enzyme N6-(lipoyl)lysine <=> [Dihydrolipoyllysine-residue succinyltransferase] S-succinyldihydrolipoyllysine + CO2 (R01700, EC 1.2.4.2). Catalysed by 2-oxoglutarate dehydrogenase E1 component: CRN91_04700.
Step 5: [Dihydrolipoyllysine-residue succinyltransferase] S-succinyldihydrolipoyllysine <=> Succinyl-CoA + Enzyme N6-(dihydrolipoyl)lysine. Succinyl-CoA + Enzyme N6-(dihydrolipoyl)lysine <=> CoA + [Dihydrolipoyllysine-residue succinyltransferase] S-succinyldihydrolipoyllysine (R02570, EC 2.3.1.61). Catalysed by 2-oxoglutarate dehydrogenase E2 component (dihydrolipoamide succinyltransferase): sucB (CRN91_04695).
Step 6: Enzyme N6-(dihydrolipoyl)lysine <=> Enzyme N6-(lipoyl)lysine. Enzyme N6-(dihydrolipoyl)lysine + NAD+ <=> Enzyme N6-(lipoyl)lysine + NADH + H+ (R07618, EC 1.8.1.4). Catalysed by dihydrolipoyl dehydrogenase: lpdA (CRN91_02690).
Step 7: Succinyl-CoA <=> Succinate. ATP + Succinate + CoA <=> ADP + Orthophosphate + Succinyl-CoA (R00405, EC 6.2.1.5). Catalysed by succinyl-CoA synthetase alpha subunit: CRN91_00330; succinyl-CoA synthetase beta subunit: CRN91_00325.
Step 8: Succinate <=> Fumarate. Quinone + Succinate <=> Hydroquinone + Fumarate (R02164, EC 1.3.5.1). Catalysed by succinate dehydrogenase flavoprotein subunit: sdhA (CRN91_07920); succinate dehydrogenase iron-sulfur subunit: CRN91_07915; succinate dehydrogenase cytochrome b subunit: CRN91_07925.
Step 9: Fumarate <=> (S)-Malate. (S)-Malate <=> Fumarate + H2O (R01082, EC 4.2.1.2). Catalysed by fumarate hydratase, class I: CRN91_07780.
Step 10: (S)-Malate <=> Oxaloacetate. (S)-Malate + NAD+ <=> Oxaloacetate + NADH + H+ (R00342, EC 1.1.1.37). Catalysed by malate dehydrogenase: CRN91_07910.

## Pyruvate oxidation, pyruvate => acetyl-CoA (module M00307, complete in this genome)
Step 1: Pyruvate + Thiamin diphosphate => 2-(alpha-Hydroxyethyl)thiamine diphosphate. Pyruvate + Thiamin diphosphate <=> 2-(alpha-Hydroxyethyl)thiamine diphosphate + CO2 (R00014, EC 1.2.4.1). Catalysed by pyruvate dehydrogenase E1 component: aceE (CRN91_06620).
Step 2: 2-(alpha-Hydroxyethyl)thiamine diphosphate + Enzyme N6-(lipoyl)lysine <=> [Dihydrolipoyllysine-residue acetyltransferase] S-acetyldihydrolipoyllysine + Thiamin diphosphate (R03270, EC 1.2.4.1). Catalysed by pyruvate dehydrogenase E1 component: aceE.
Step 3: [Dihydrolipoyllysine-residue acetyltransferase] S-acetyldihydrolipoyllysine <=> Acetyl-CoA + Enzyme N6-(dihydrolipoyl)lysine. Acetyl-CoA + Enzyme N6-(dihydrolipoyl)lysine <=> CoA + [Dihydrolipoyllysine-residue acetyltransferase] S-acetyldihydrolipoyllysine (R02569, EC 2.3.1.12). Catalysed by pyruvate dehydrogenase E2 component (dihydrolipoyllysine-residue acetyltransferase): CRN91_02695.
* Alternative to steps 1-3: Pyruvate => Acetyl-CoA. Pyruvate + CoA + NAD+ <=> Acetyl-CoA + CO2 + NADH + H+ (R00209, EC 1.2.1.104). Catalysed by pyruvate dehydrogenase E1 component: aceE; dihydrolipoyl dehydrogenase: lpdA; pyruvate dehydrogenase E2 component (dihydrolipoyllysine-residue acetyltransferase): CRN91_02695.
Step 4: Enzyme N6-(dihydrolipoyl)lysine <=> Enzyme N6-(lipoyl)lysine. Reaction R07618 (lpdA), as in step 6 of module M00009.

## Further reactions
* Oxaloacetate => Phosphoenolpyruvate. ATP + Oxaloacetate <=> ADP + Phosphoenolpyruvate + CO2 (R00341, EC 4.1.1.49). Catalysed by phosphoenolpyruvate carboxykinase (ATP): CRN91_00420.

## Compounds on the reference map, across all species
Pyruvate; Acetyl-CoA; 2-Oxoglutarate; Oxaloacetate; Succinate; Thiamin diphosphate; Phosphoenolpyruvate; Succinyl-CoA; Fumarate; (S)-Malate; Citrate; Isocitrate; cis-Aconitate; 2-(alpha-Hydroxyethyl)thiamine diphosphate; Oxalosuccinate; 3-Carboxy-1-hydroxypropyl-ThPP; Enzyme N6-(lipoyl)lysine; Enzyme N6-(dihydrolipoyl)lysine; [Dihydrolipoyllysine-residue succinyltransferase] S-succinyldihydrolipoyllysine; [Dihydrolipoyllysine-residue acetyltransferase] S-acetyldihydrolipoyllysine

## Modules complete in this genome
* Citrate cycle, first carbon oxidation, oxaloacetate => 2-oxoglutarate (M00010)
* Citrate cycle, second carbon oxidation, 2-oxoglutarate => oxaloacetate (M00011)
* Citrate cycle (TCA cycle, Krebs cycle) (M00009)
* Pyruvate oxidation, pyruvate => acetyl-CoA (M00307)
* Methylcitrate cycle (M00982)

## Related pathways
* Glycolysis / Gluconeogenesis; Ascorbate and aldarate metabolism; Fatty acid biosynthesis; Fatty acid degradation; Oxidative phosphorylation; Arginine biosynthesis; Alanine, aspartate and glutamate metabolism; Valine, leucine and isoleucine degradation; Tyrosine metabolism; D-Amino acid metabolism; Glyoxylate and dicarboxylate metabolism
